L-tryptophan degradation via kynurenine pathway in Latimeria chalumnae

Class: Amino-acid degradation. Proteins placed by automatic annotation (unreviewed entries).

Sub-pathway: L-kynurenine from L-tryptophan
Step 2 of 2: arylformamidase (EC 3.5.1.9). Genes: AFMID (H3BDW9)
  N-formyl-L-kynurenine + H2O = L-kynurenine + formate + H(+) [RHEA:13009]
